Organism: Acetobacteroides hydrogenigenes. Proteins placed by automatic annotation (unreviewed entries).

Sub-pathway: IMP from 5-formamido-1-(5-phospho-D-ribosyl)imidazole-4-carboxamide
Step 1 of 1: IMP cyclohydrolase (EC 3.5.4.10); phosphoribosylaminoimidazolecarboxamide formyltransferase (EC 2.1.2.3). Genes: purH (CLV25_101377, A0A4R2EWT6)
  IMP + H2O = 5-formamido-1-(5-phospho-D-ribosyl)imidazole-4-carboxamide [RHEA:18445]
  (6R)-10-formyltetrahydrofolate + 5-amino-1-(5-phospho-beta-D-ribosyl)imidazole-4-carboxamide = 5-formamido-1-(5-phospho-D-ribosyl)imidazole-4-carboxamide + (6S)-5,6,7,8-tetrahydrofolate [RHEA:22192]

Sub-pathway: N(1)-(5-phospho-D-ribosyl)glycinamide from 5-phospho-alpha-D-ribose 1-diphosphate
Step 1 of 2: amidophosphoribosyltransferase (EC 2.4.2.14). Genes: CLV25_10645 (A0A4R2EII3)
  5-phospho-beta-D-ribosylamine + L-glutamate + diphosphate = 5-phospho-alpha-D-ribose 1-diphosphate + L-glutamine + H2O [RHEA:14905]
Step 2 of 2: phosphoribosylamine--glycine ligase (EC 6.3.4.13). Genes: purD (CLV25_12311, A0A4V2RMZ4)
  5-phospho-beta-D-ribosylamine + glycine + ATP = N(1)-(5-phospho-beta-D-ribosyl)glycinamide + ADP + phosphate + H(+) [RHEA:17453]

Sub-pathway: N(2)-formyl-N(1)-(5-phospho-D-ribosyl)glycinamide from N(1)-(5-phospho-D-ribosyl)glycinamide (10-formyl THF route)
Step 1 of 1: phosphoribosylglycinamide formyltransferase 1 (EC 2.1.2.2). Genes: purN (CLV25_1149, A0A4R2ECS5)
  N(1)-(5-phospho-beta-D-ribosyl)glycinamide + (6R)-10-formyltetrahydrofolate = N(2)-formyl-N(1)-(5-phospho-beta-D-ribosyl)glycinamide + (6S)-5,6,7,8-tetrahydrofolate + H(+) [RHEA:15053]

Sub-pathway: 5-amino-1-(5-phospho-D-ribosyl)imidazole from N(2)-formyl-N(1)-(5-phospho-D-ribosyl)glycinamide
Step 1 of 2: phosphoribosylformylglycinamidine synthase (EC 6.3.5.3). Genes: purL (CLV25_101260, A0A4R2EVJ1)
  N(2)-formyl-N(1)-(5-phospho-beta-D-ribosyl)glycinamide + L-glutamine + ATP + H2O = 2-formamido-N(1)-(5-O-phospho-beta-D-ribosyl)acetamidine + L-glutamate + ADP + phosphate + H(+) [RHEA:17129]
Step 2 of 2: phosphoribosylformylglycinamidine cyclo-ligase (EC 6.3.3.1). Genes: CLV25_104176 (A0A4R2ENB7)
  2-formamido-N(1)-(5-O-phospho-beta-D-ribosyl)acetamidine + ATP = 5-amino-1-(5-phospho-beta-D-ribosyl)imidazole + ADP + phosphate + H(+) [RHEA:23032]

Sub-pathway: 5-amino-1-(5-phospho-D-ribosyl)imidazole-4-carboxylate from 5-amino-1-(5-phospho-D-ribosyl)imidazole (N5-CAIR route)
Step 2 of 2: 5-(carboxyamino)imidazole ribonucleotide mutase (EC 5.4.99.18). Genes: purE (CLV25_101481, A0A4R2F7L6)
  5-carboxyamino-1-(5-phospho-D-ribosyl)imidazole + H(+) = 5-amino-1-(5-phospho-D-ribosyl)imidazole-4-carboxylate [RHEA:13193]

Sub-pathway: 5-amino-1-(5-phospho-D-ribosyl)imidazole-4-carboxamide from 5-amino-1-(5-phospho-D-ribosyl)imidazole-4-carboxylate
Step 1 of 2: phosphoribosylaminoimidazolesuccinocarboxamide synthase (EC 6.3.2.6). Genes: purC (CLV25_1061, A0A4R2EIW0)
  5-amino-1-(5-phospho-D-ribosyl)imidazole-4-carboxylate + L-aspartate + ATP = (2S)-2-[5-amino-1-(5-phospho-beta-D-ribosyl)imidazole-4-carboxamido]succinate + ADP + phosphate + 2 H(+) [RHEA:22628]
Step 2 of 2: adenylosuccinate lyase (EC 4.3.2.2). Genes: CLV25_10371 (A0A4R2ESF6)
  (2S)-2-[5-amino-1-(5-phospho-beta-D-ribosyl)imidazole-4-carboxamido]succinate = 5-amino-1-(5-phospho-beta-D-ribosyl)imidazole-4-carboxamide + fumarate [RHEA:23920]
  N(6)-(1,2-dicarboxyethyl)-AMP = fumarate + AMP [RHEA:16853]

Pathway: IMP biosynthesis via de novo pathway (purine metabolism) in Acetobacteroides hydrogenigenes.
